# Phosphotransferase system (PTS) - Neisseria flavescens
KEGG pathway nfv02060
Organism: Neisseria flavescens (Prokaryotes > Bacteria > Betaproteobacteria > Neisseria)
Genes are placed on KEGG's reference pathway by orthology. The organism may not use every step.
Class: Environmental Information Processing > Membrane transport

Interactions and regulation (reference wiring, genes placed by orthology)
- ptsP activates FAH67_08920 [ptsH] by phosphorylation.
- FAH67_08920 [ptsH] activates FAH67_08925 [manXa] by phosphorylation.
- FAH67_08925 [manXa] is linked to D-Mannose 6-phosphate (relation type not given).
- D-Mannose is linked to FAH67_08925 [manXa] (relation type not given).
- Nitrogen is linked to ptsN (relation type not given).

Genes
- ptsP (FAH67_08915): phosphoenolpyruvate--protein phosphotransferase [K08483; EC 2.7.3.9]
- FAH67_08920: HPr family phosphocarrier protein [K02784]
- FAH67_08925: PTS sugar transporter subunit IIA [K02793; EC 2.7.1.191]
- ptsN (FAH67_05785): PTS IIA-like nitrogen regulatory protein PtsN [K02806; EC 2.7.1.-]
